AGORA2 Salmonella enterica subsp enterica serovar Typhimurium str TN061786: Glycine, serine, alanine, and threonine metabolism
Organism: Salmonella enterica subsp enterica serovar Typhimurium str TN061786
22 reactions and 50 genes.

1. Aminoacetone:Oxygen Oxidoreductase (Deaminating) (Flavin-Containing), EC 1.4.3.21, 1.4.3.4, 1.4.3.6
   ammonioacetone + H2O + O2 -> Hydrogen peroxide + methylglyoxal + Ammonium  (cytosol)
   Genes: WP_001094307.1

2. aspartate kinase, irreversible
   L-aspartate + ATP -> 4-Phospho-L-aspartate + ADP  (cytosol)
   Genes: (AX02_RS03780 or AX02_RS01155 or AX02_RS01780) or (AX02_RS01260 or WP_001068659.1)

3. aspartate-semialdehyde dehydrogenase, EC 1.2.1.11
   L-Aspartate 4-semialdehyde + NADP+ + phosphate <-> 4-Phospho-L-aspartate + H+ + NADPH  (cytosol)
   Genes: (AX02_RS22940 or WP_000799940.1 or WP_001289141.1) or (WP_001289141.1 or WP_000799940.1 or AX02_RS22940)

4. Choline sulfate sulfohydrolase, EC 3.1.6.6
   Choline sulfate + H2O -> Choline + H+ + sulfate  (cytosol)
   Genes: AX02_RS04205

5. choline dehydrogenase, EC 1.1.1.-, 1.1.1.1
   Choline + NAD+ -> betaine aldehyde + H+ + NADH  (cytosol)
   Genes: AX02_RS12970 or AX02_RS03160 or WP_000864924.1 or AX02_RS11975 or WP_001058724.1 or WP_044815481.1

6. homoserine dehydrogenase (NADH), EC 1.1.1.3
   L-homoserine + NAD+ <-> L-Aspartate 4-semialdehyde + H+ + NADH  (cytosol)
   Genes: (AX02_RS01155 or AX02_RS03780) or (AX02_RS01155 or AX02_RS03780)

7. homoserine dehydrogenase (NADPH), EC 1.1.1.3
   L-homoserine + NADP+ <-> L-Aspartate 4-semialdehyde + H+ + NADPH  (cytosol)
   Genes: (AX02_RS01155 or AX02_RS03780) or (AX02_RS03780 or AX02_RS01155)

8. homoserine kinase, EC 2.7.1.39
   ATP + L-homoserine -> ADP + H+ + O-phosphonato-L-homoserine(2-)  (cytosol)
   Genes: WP_000241685.1 or AX02_RS03785

9. Threonine Synthase, EC 4.2.3.1
   H2O + O-phosphonato-L-homoserine(2-) -> phosphate + L-threonine  (cytosol)
   Genes: AX02_RS03790 or WP_000781105.1

10. Threonine aldolase
   L-threonine -> Acetaldehyde + Glycine  (cytosol)
   Genes: WP_000566344.1 or AX02_RS08535

11. glycine-cleavage complex, EC 1.4.4.2
   Glycine + H+ + Lipoylprotein -> S-Aminomethyldihydrolipoylprotein + CO2  (cytosol)
   Genes: AX02_RS20340 or WP_001266937.1

12. glycine cleavage complex, EC 2.1.2.10
   S-Aminomethyldihydrolipoylprotein + 5,6,7,8-Tetrahydrofolate -> Dihydrolipolprotein + 5,10-Methylenetetrahydrofolate + Ammonium  (cytosol)
   Genes: (AX02_RS20350 and AX02_RS20345) or (AX02_RS17335 or WP_001028593.1)

13. glycine-cleavage complex, EC 1.8.1.4
   Dihydrolipolprotein + NAD+ -> H+ + Lipoylprotein + NADH  (cytosol)
   Genes: (AX02_RS20345 and AX02_RS20340) or (unknown gene and AX02_RS20345 and unknown gene) or WP_000972957.1

14. Glycine Hydroxymethyltransferase, Reversible, EC 2.1.2.1
   L-serine + 5,6,7,8-Tetrahydrofolate <-> Glycine + H2O + 5,10-Methylenetetrahydrofolate  (cytosol)
   Genes: (WP_000919178.1 or AX02_RS17640) or AX02_RS16265

15. glycine C-acetyltransferase irreversible
   Acetyl-CoA + Glycine -> L-2-amino-3-oxobutanoic acid + CoA  (cytosol)
   Genes: AX02_RS23850

16. L-threonine dehydrogenase, EC 1.1.1.103
   NAD+ + L-threonine -> L-2-amino-3-oxobutanoic acid + H+ + NADH  (cytosol)
   Genes: (AX02_RS23845 or WP_000645990.1) or (AX02_RS23845 or WP_000645990.1)

17. L-Threonine Deaminase, EC 4.3.1.19
   L-threonine -> 2-Oxobutanoate + Ammonium  (cytosol)
   Genes: AX02_RS21375 or AX02_RS00145

18. O-carbamoyl-L-serine ammonia-lyase (decarboxylating; pyruvate-forming)
   H2O + H+ + O-Carbamoyl-L-serine <-> CO2 + 2 Ammonium + Pyruvate  (cytosol)
   Genes: WP_001738311.1 or WP_000626381.1

19. 3-Phospho-D-glycerateNAD+ 2-oxidoreductase, EC 1.1.1.95
   3-Phospho-D-glycerate + NAD+ <-> 3-phosphonatooxypyruvate(3-) + H+ + NADH  (cytosol)
   Genes: AX02_RS20395 or WP_001151627.1

20. Phosphoserine Transaminase, EC 2.6.1.52
   3-phosphonatooxypyruvate(3-) + L-glutamate -> 2-Oxoglutarate + O-Phospho-L-serine  (cytosol)
   Genes: AX02_RS08775

21. Phosphoserine Phosphatase (L-Serine), EC 3.1.3.3
   H2O + O-Phospho-L-serine -> phosphate + L-serine  (cytosol)
   Genes: AX02_RS15715 or AX02_RS03650 or WP_000022915.1 or WP_001132983.1 or AX02_RS03655

22. d_Serine deaminase, EC 4.3.1.18
   D-serine -> Ammonium + Pyruvate  (cytosol)
   Genes: WP_000427997.1 or AX02_RS24350 or WP_000443208.1